Organism: Eubacterium uniforme. Proteins placed by automatic annotation (unreviewed entries).

Sub-pathway: 2-hydroxy-3-oxobutyl phosphate from D-ribulose 5-phosphate
Step 1 of 1: 3,4-dihydroxy-2-butanone-4-phosphate synthase (EC 4.1.99.12); GTP cyclohydrolase II (EC 3.5.4.25). Genes: ribBA (SAMN02745111_00783, A0A1T4VE91)
  D-ribulose 5-phosphate = (2S)-2-hydroxy-3-oxobutyl phosphate + formate + H(+) [RHEA:18457]
  GTP + 4 H2O = 2,5-diamino-6-hydroxy-4-(5-phosphoribosylamino)-pyrimidine + formate + 2 phosphate + 3 H(+) [RHEA:23704]

Sub-pathway: 5-amino-6-(D-ribitylamino)uracil from GTP
Step 2 of 4: diaminohydroxyphosphoribosylaminopyrimidine deaminase (EC 3.5.4.26); 5-amino-6-(5-phosphoribosylamino)uracil reductase (EC 1.1.1.193). Genes: SAMN02745111_00785 (A0A1T4VE83)
  2,5-diamino-6-hydroxy-4-(5-phosphoribosylamino)-pyrimidine + H2O + H(+) = 5-amino-6-(5-phospho-D-ribosylamino)uracil + NH4(+) [RHEA:21868]
  5-amino-6-(5-phospho-D-ribitylamino)uracil + NADP(+) = 5-amino-6-(5-phospho-D-ribosylamino)uracil + NADPH + H(+) [RHEA:17845]

Sub-pathway: riboflavin from 2-hydroxy-3-oxobutyl phosphate and 5-amino-6-(D-ribitylamino)uracil
Step 1 of 2: 6,7-dimethyl-8-ribityllumazine synthase (EC 2.5.1.78). Genes: ribH (SAMN02745111_00782, A0A1T4VE18)
  (2S)-2-hydroxy-3-oxobutyl phosphate + 5-amino-6-(D-ribitylamino)uracil = 6,7-dimethyl-8-(1-D-ribityl)lumazine + phosphate + 2 H2O + H(+) [RHEA:26152]

Pathway: riboflavin biosynthesis (cofactor biosynthesis) in Eubacterium uniforme.
